Cyanoamino acid metabolism - Gordonia hongkongensis
KEGG pathway ghn00460
Organism: Gordonia hongkongensis (Prokaryotes > Bacteria > Actinomycetota > Gordonia)
Derived from the reference map by orthology, which does not show that the pathway is active here.
Class: Metabolism > Metabolism of other amino acids

Reactions:
L-Asparagine => L-Aspartate. L-Asparagine + H2O <=> L-Aspartate + Ammonia (R00485, EC 3.5.1.1). Catalysed by L-asparaginase: MVF96_14850.
Dhurrin => (S)-4-Hydroxymandelonitrile. Dhurrin + H2O <=> (S)-4-Hydroxymandelonitrile + beta-D-Glucose (R10035, EC 3.2.1.21). Catalysed by beta-glucosidase: MVF96_03405; beta-glucosidase: MVF96_07120.
Glycine <=> L-Serine. 5,10-Methylenetetrahydrofolate + Glycine + H2O <=> Tetrahydrofolate + L-Serine (R00945, EC 2.1.2.1). Catalysed by glycine hydroxymethyltransferase: MVF96_08110, MVF96_09385.
Prunasin => Mandelonitrile. Prunasin + H2O <=> Mandelonitrile + D-Glucose (R02558, EC 3.2.1.21). Catalysed by beta-glucosidase: MVF96_03405; beta-glucosidase: MVF96_07120.
Amygdalin => Prunasin. Prunasin + D-Glucose <=> Amygdalin + H2O (R02985, EC 3.2.1.21). Catalysed by beta-glucosidase: MVF96_03405; beta-glucosidase: MVF96_07120.
Lotaustralin => (2R)-2-Hydroxy-2-methylbutanenitrile. Lotaustralin + H2O <=> (2R)-2-Hydroxy-2-methylbutanenitrile + beta-D-Glucose (R10039, EC 3.2.1.21). Catalysed by beta-glucosidase: MVF96_03405; beta-glucosidase: MVF96_07120.
Linamarin => Acetone cyanohydrin. Linamarin + H2O <=> Acetone cyanohydrin + beta-D-Glucose (R10040, EC 3.2.1.21). Catalysed by beta-glucosidase: MVF96_03405; beta-glucosidase: MVF96_07120.
